Organism: Pelosinus fermentans B4. Proteins placed by automatic annotation (unreviewed entries).

Sub-pathway: menaquinol from 1,4-dihydroxy-2-naphthoate
Step 1 of 2: 1,4-dihydroxy-2-naphthoate polyprenyltransferase (EC 2.5.1.74). Genes: menA (FB4_0436, I9LEY6)
  an all-trans-polyprenyl diphosphate + 1,4-dihydroxy-2-naphthoate + H(+) = a 2-demethylmenaquinol + CO2 + diphosphate [RHEA:26478]
Step 2 of 2: demethylmenaquinone methyltransferase (EC 2.1.1.163). Genes: menG (FB4_4127, I8RDQ4)
  a 2-demethylmenaquinol + S-adenosyl-L-methionine = a menaquinol + S-adenosyl-L-homocysteine + H(+) [RHEA:42640]

Not placed at a step:
Member: aminodeoxyfutalosine synthase (EC 2.5.1.120). Genes: mqnE (FB4_1114, I8RDC2), mqnE (FB4_0141, I8RM84)
  3-[(1-carboxyvinyl)-oxy]benzoate + S-adenosyl-L-methionine + H2O = 6-amino-6-deoxyfutalosine + hydrogencarbonate + L-methionine + H(+) [RHEA:33075]
Member: cyclic dehypoxanthinyl futalosine synthase (EC 1.21.98.1). Genes: mqnC (FB4_0139, I8RIY9)
  dehypoxanthine futalosine + S-adenosyl-L-methionine = cyclic dehypoxanthinylfutalosinate + 5'-deoxyadenosine + L-methionine + H(+) [RHEA:33083]
Member: chorismate dehydratase (EC 4.2.1.151). Genes: mqnA (FB4_0140, I9LHB7)
  chorismate = 3-[(1-carboxyvinyl)-oxy]benzoate + H2O [RHEA:40051]

Pathway: menaquinone biosynthesis (quinol/quinone metabolism) in Pelosinus fermentans B4.
